Organism: Ipomoea triloba

Inferred computationally, by protein orthology, from the curated rice pathway; names of forms and residue numbers follow that pathway's proteins.

Steps:

Step 1. malonyl-CoA+(E)-cinnamoyl-CoA->pinocembrin chalcone+coenzyme A+CO2
Reaction: 3 Mal-CoA + (E)-cinnamoyl-CoA -> pinocembrin chalcone + 3 CO2 + 4 CoA-SH
Compartment: cytosol
Catalyst: itb04g10080, acyltransferase activity (EC 2.3)
Where:
  Mal-CoA = malonyl-CoA(5-)
  CoA-SH = coenzyme A(4-)

Members (1): itb04g10080

These steps make up the pathway: Pinobanksin biosynthesis
Plant Reactome R-ITR-1119513; GO: flavonoid biosynthetic process (GO:0009813)

Parent pathway: Secondary metabolism